Coenzyme F0 biosynthesis in Paractinoplanes abujensis

Class: Cofactor biosynthesis. Proteins placed by automatic annotation (unreviewed entries).

Member: 5-amino-6-(D-ribitylamino)uracil--L-tyrosine 4-hydroxyphenyl transferase (EC 2.5.1.147); 7,8-didemethyl-8-hydroxy-5-deazariboflavin synthase (EC 4.3.1.32). Genes: BKA14_005281 (A0A7W7CXM4)
  5-amino-6-(D-ribitylamino)uracil + L-tyrosine + S-adenosyl-L-methionine = 5-amino-5-(4-hydroxybenzyl)-6-(D-ribitylimino)-5,6-dihydrouracil + 2-iminoacetate + 5'-deoxyadenosine + L-methionine + H(+) [RHEA:55200]
  5-amino-5-(4-hydroxybenzyl)-6-(D-ribitylimino)-5,6-dihydrouracil + S-adenosyl-L-methionine = 7,8-didemethyl-8-hydroxy-5-deazariboflavin + 5'-deoxyadenosine + L-methionine + NH4(+) + H(+) [RHEA:55204]
